Organism: Lomentospora prolificans. Proteins placed by automatic annotation (unreviewed entries).

Sub-pathway: 2-oxobutanoate from L-threonine
Step 1 of 1: threonine ammonia-lyase (EC 4.3.1.19). Genes: jhhlp_004555 (A0A2N3NC47)
  L-threonine = 2-oxobutanoate + NH4(+) [RHEA:22108]

Sub-pathway: L-isoleucine from 2-oxobutanoate
Step 1 of 4: acetolactate synthase (EC 2.2.1.6). Genes: jhhlp_006830 (A0A2N3N2U6)
  2 pyruvate + H(+) = (2S)-2-acetolactate + CO2 [RHEA:25249]
Step 3 of 4: dihydroxy-acid dehydratase (EC 4.2.1.9). Genes: jhhlp_000121 (A0A2N3NLM9)
  (2R,3R)-2,3-dihydroxy-3-methylpentanoate = (S)-3-methyl-2-oxopentanoate + H2O [RHEA:27694]
  (2R)-2,3-dihydroxy-3-methylbutanoate = 3-methyl-2-oxobutanoate + H2O [RHEA:24809]

Not placed at a step:
Other members. Genes: jhhlp_006226 (A0A2N3N5A9), jhhlp_001535 (A0A2N3NIH3)

Pathway: L-isoleucine biosynthesis (amino-acid biosynthesis) in Lomentospora prolificans.
